Organism: Cytospora schulzeri. Proteins placed by automatic annotation (unreviewed entries).

Member: molybdopterin synthase (EC 2.8.1.12). Genes: cnxH (VMCG_08476, A0A423VWE7)
  2 [molybdopterin-synthase sulfur-carrier protein]-C-terminal-Gly-aminoethanethioate + cyclic pyranopterin phosphate + H2O = molybdopterin + 2 [molybdopterin-synthase sulfur-carrier protein]-C-terminal Gly-Gly + 2 H(+) [RHEA:26333]
Member: molybdopterin molybdotransferase (EC 2.10.1.1); molybdopterin adenylyltransferase (EC 2.7.7.75). Genes: VMCG_02604 (A0A423X1M7)
  adenylyl-molybdopterin + molybdate = Mo-molybdopterin + AMP + H(+) [RHEA:35047]
  molybdopterin + ATP + H(+) = adenylyl-molybdopterin + diphosphate [RHEA:31331]
Member: cyclic pyranopterin monophosphate synthase (EC 4.6.1.17); GTP 3',8-cyclase (EC 4.1.99.22). Genes: VMCG_00418 (A0A423XA45)
  (8S)-3',8-cyclo-7,8-dihydroguanosine 5'-triphosphate = cyclic pyranopterin phosphate + diphosphate [RHEA:49580]
  GTP + AH2 + S-adenosyl-L-methionine = (8S)-3',8-cyclo-7,8-dihydroguanosine 5'-triphosphate + 5'-deoxyadenosine + L-methionine + A + H(+) [RHEA:49576]
Other members. Genes: cnxG (VMCG_00933, A0A423X5K4)

Pathway: molybdopterin biosynthesis (cofactor biosynthesis) in Cytospora schulzeri.
